# Degradation of flavonoids - Microcella daejeonensis
KEGG pathway mdb00946
Organism: Microcella daejeonensis (Prokaryotes > Bacteria > Actinomycetota > Microcella)
Genes are placed on KEGG's reference pathway by orthology. The organism may not use every step.
Class: Metabolism > Biosynthesis of other secondary metabolites

Flavonoids are polyphenolic compounds with the C6-C3-C6 skeleton structure. Natural flavonoids, including their O-glycoside and C-glycoside forms, are synthesized as plant secondary metabolites and thus ubiquitously found in foods of plant origin. Because of the potential health benefits of dietary flavonoids, there has been much interest in characterizing the involvement of gut microbiome and identifying key metabolites and their interactions. For example, equol metabolized from soy products is known to have estrogenic activity.

## Reactions
Daidzin => Daidzein. Daidzin + H2O <=> Daidzein + beta-D-Glucose (R13051, EC 3.2.1.21). Catalysed by beta-glucosidase: OVN18_03080, OVN18_05915.
Genistin => Genistein. Genistin + H2O <=> Genistein + beta-D-Glucose (R13052, EC 3.2.1.21). Catalysed by beta-glucosidase: OVN18_03080, OVN18_05915.
Isoquercitrin => Quercetin. Isoquercitrin + H2O <=> Quercetin + beta-D-Glucose (R13065, EC 3.2.1.21). Catalysed by beta-glucosidase: OVN18_03080, OVN18_05915.
Naringenin 7-O-beta-D-glucoside => Naringenin. Naringenin 7-O-beta-D-glucoside + H2O <=> Naringenin + beta-D-Glucose (R13081, EC 3.2.1.21). Catalysed by beta-glucosidase: OVN18_03080, OVN18_05915.
